A KEGG organism pathway
Organism: Methanoculleus submarinus (Prokaryotes > Archaea > Methanobacteriota > Methanoculleus)
The steps and any description are KEGG's general ones. This genome's genes are matched to them by orthology.

[Genes]
* eno (OH143_03270): phosphopyruvate hydratase [K01689; EC 4.2.1.11]
* eno (OH143_10535): phosphopyruvate hydratase [K01689; EC 4.2.1.11]
* OH143_03025: DEAD/DEAH box helicase [K05592; EC 5.6.2.7]
* OH143_00825: ATP-dependent DNA helicase [K03654; EC 5.6.2.4]
* recQ (OH143_01410): DNA helicase RecQ [K03654; EC 5.6.2.4]
* OH143_03300: RNase J family beta-CASP ribonuclease [K12574; EC 3.1.-.-]
* pfkA (OH143_11360): 6-phosphofructokinase [K00850; EC 2.7.1.11]
* dnaK (OH143_12030): molecular chaperone DnaK [K04043]
* thsA (OH143_06000): thermosome subunit alpha [K04077; EC 5.6.1.7]
* thsA (OH143_08120): thermosome subunit alpha [K04077; EC 5.6.1.7]

The pathway described above: RNA degradation - Methanoculleus submarinus
KEGG pathway msum03018
Class: Genetic Information Processing > Folding, sorting and degradation
